Ectoine biosynthesis in Methanobacterium subterraneum

Class: Amine and polyamine biosynthesis. Proteins placed by automatic annotation (unreviewed entries).

Sub-pathway: L-ectoine from L-aspartate 4-semialdehyde
Step 2 of 3: diaminobutyrate acetyltransferase (EC 2.3.1.178). Genes: BK009_12065 (A0A2H4VTB1)
  L-2,4-diaminobutanoate + acetyl-CoA = (2S)-4-acetamido-2-aminobutanoate + CoA + H(+) [RHEA:16901]
Step 3 of 3: ectoine synthase (EC 4.2.1.108). Genes: ectC (BK009_12075, A0A2H4V9N4)
  (2S)-4-acetamido-2-aminobutanoate = L-ectoine + H2O [RHEA:17281]
